A KEGG organism pathway
Organism: Hydrogenovibrio thermophilus (Prokaryotes > Bacteria > other Gammaproteobacteria > Hydrogenovibrio)
The steps and any description are KEGG's general ones. This genome's genes are matched to them by orthology.

Reactions:
- 1D-myo-Inositol 3-phosphate => myo-Inositol. 1D-myo-Inositol 3-phosphate + H2O <=> myo-Inositol + Orthophosphate (R01187, EC 3.1.3.25). Catalysed by myo-inositol-1(or 4)-monophosphatase: EPV75_03720, EPV75_05625.
- Inositol 1-phosphate => myo-Inositol. Inositol 1-phosphate + H2O <=> myo-Inositol + Orthophosphate (R01185, EC 3.1.3.25). Catalysed by myo-inositol-1(or 4)-monophosphatase: EPV75_03720, EPV75_05625.
- Glycerone phosphate => D-Glyceraldehyde 3-phosphate. D-Glyceraldehyde 3-phosphate <=> Glycerone phosphate (R01015, EC 5.3.1.1). Catalysed by triosephosphate isomerase (TIM): EPV75_04630.
- myo-Inositol 4-phosphate => myo-Inositol. myo-Inositol 4-phosphate + H2O <=> myo-Inositol + Orthophosphate (R01186, EC 3.1.3.25). Catalysed by myo-inositol-1(or 4)-monophosphatase: EPV75_03720, EPV75_05625.

The pathway described above: Inositol phosphate metabolism - Hydrogenovibrio thermophilus
KEGG pathway htr00562
Class: Metabolism > Carbohydrate metabolism
